A pathway in Pan troglodytes.

Steps of the pathway (the order is not curated; it follows the arrows of the diagram):
1. [Mevalonate pathway] [cytosol] leads to CoQ10 [mitochondria] (dashed line)
2. CoQ10 [mitochondria] leads to [OXPHOS] [mitochondria] (dashed line)
3. CoQ10 [mitochondria] leads to [Pyrimidine metabolism and related disorders] [mitochondria] (dashed line)
4. ETFDH [nucleus] -> ETFDH [mitochondria] (transcription/translation) (requires FAD [cytosol])
5. CETF:AMP:ETFA:ETFB:FAD complex leads to MADD [cytosol] (dashed line)
6. COQ8A [mitochondria] leads to CABC1/ADCK3 deficiency [mitochondria] (dashed line; PMID 18319072)
7. all-E-10PrP2 [mitochondria] + PHB [mitochondria] is converted to DHB [mitochondria] + PPi [mitochondria] (catalysed by COQ2 [mitochondria]; linked disease: CoQ2 deficiency; Rhea 44565)
8. DHB [mitochondria] is converted to DHDB [mitochondria] (catalysed by FAD:COQ6 complex; linked disease: CoQ6 deficiency; Rhea 20362)
9. DHDB [mitochondria] is converted to MHDB [mitochondria]
10. MHDB [mitochondria] is converted to DMPhOH [mitochondria]
11. DMPhOH [mitochondria] is converted to MDMQ10H2 [mitochondria]
12. MDMQ10H2 [mitochondria] is converted to DMQ10H2 [mitochondria] (catalysed by COQ7:Fe²⁺:COQ9 complex; linked disease: CoQ9 deficiency)
13. DMQ10H2 [mitochondria] is converted to DeMQ10H2 [mitochondria]
14. DeMQ10H2 [mitochondria] is converted to Q10H2 [mitochondria]
15. Q10H2 [mitochondria] <-> CoQ10 [mitochondria] (Rhea 61980)
16. a ubiquinone [cytosol] + FADH2 [cytosol] <=> a ubiquinol [cytosol] + FAD [cytosol] (catalysed by ETFDH [mitochondria]; linked disease: MADD; Rhea 24052)
17. Farnesyl-PP [cytosol] + 7 IPP [cytosol] is converted to Trans-nona prenyl-PP [cytosol] + 7 PP [cytosol] (catalysed by PDSS1 [cytosol], PDSS2 [cytosol]; linked disease: PDSS1 deficiency, PDSS2 deficiency; Rhea 55365)
18. Farnesyl-PP [cytosol] + 6 IPP [cytosol] is converted to trans-deca prenyl-PP [cytosol] + 6 PP [cytosol] (catalysed by PDSS1 [cytosol], PDSS2 [cytosol]; linked disease: PDSS2 deficiency, PDSS1 deficiency; Rhea 27803)
19. APTX [cytosol] leads to Ataxia oculomotor apraxia 1 (AOA1) [cytosol] (dashed line; PMID 15699391, 17242337)
20. SLC52A1 [cytosol] leads to Riboflavin deficiency [cytosol] (dashed line)
21. SLC52A2 leads to BVVLS2 (dashed line)
22. SLC52A3 leads to BVVLS1 (dashed line)
23. SLC52A3 leads to Fazio-Londe syndrome (dashed line)
24. RIB -- RIB [cytosol] (catalysed by SLC52A1:SLC52A2:SLC52A3 complex; inhibited by FAD [cytosol], FMN [cytosol]; linked disease: BVVLS1, BVVLS2, Fazio-Londe syndrome, Riboflavin deficiency; Rhea 35017; PMID 20463145, 20206331, 21110228, 18632736, 24264046)
25. RIB [cytosol] is converted to FMN [cytosol] (catalysed by RFK [cytosol]; Rhea 14358; PMID 23116402)
26. RIB [cytosol] leads to [One-carbon metabolism] [cytosol] (dashed line)
27. FMN [cytosol] is converted to FAD [cytosol] (catalysed by FLAD1 [cytosol]; Rhea 17238; PMID 23116402)

Gene products (16): PDSS1, RFK, COQ8A, APTX, FLAD1, ETFDH, SLC52A1, SLC52A2, SLC52A3, ETFA, ETFB, COQ2, COQ6, COQ7, COQ9, PDSS2

Small molecules: a ubiquinone (CHEBI:16389), FADH2 (CHEBI:58307), 6 PP (CHEBI:33019), FMN (CHEBI:58210), trans-deca prenyl-PP (CHEBI:60721), CoQ10 (CHEBI:46245), 6 IPP (CHEBI:128769), Farnesyl-PP (CHEBI:175763), AMP (CHEBI:16027), RIB (CHEBI:17015), FMN (CHEBI:17621), FAD (CHEBI:16238), FAD (CHEBI:57692), a ubiquinol (CHEBI:17976), PHB (CHEBI:30763), DHB (CHEBI:64136), all-E-10PrP2 (CHEBI:61011), PPi (CHEBI:29888), DHDB (CHEBI:50775), Q10H2 (CHEBI:64183), DMQ10H2 (CHEBI:64181), DeMQ10H2 (CHEBI:64182), MHDB (CHEBI:50776), DMPhOH (CHEBI:50774), MDMQ10H2 (CHEBI:64180), Fe²⁺ (CHEBI:29033), Trans-nona prenyl-PP (CHEBI:58391), 7 PP (CHEBI:33019), 7 IPP (CHEBI:128769)

Pathway name: Riboflavin and CoQ disorders
Organism: Pan troglodytes. WikiPathways WP5037.
This pathway was inferred from Homo sapiens pathway WP5037.gpml (WP5037_r140357) with a 83.0% conversion rate.
Classified as: riboflavin deficiency; primary coenzyme Q10 deficiency 4; Brown-Vialetto-Van Laere syndrome; riboflavin metabolic pathway; ubiquinone biosynthetic pathway; primary coenzyme Q10 deficiency 1; Brown-Vialetto-Van Laere syndrome 1; Fazio-Londe disease; Brown-Vialetto-Van Laere syndrome 2; primary coenzyme Q10 deficiency 3; primary coenzyme Q10 deficiency 6; primary coenzyme Q10 deficiency 2; coenzyme Q10 deficiency disease; primary coenzyme Q10 deficiency 5

Riboflavin (aka Vitamin B2) is used as molecular precursor for the formation of FAD and FMN, which are both essential cofactors in beta-oxidation, branched-chain-amino-acid catabolism and the mitochondrial electron transport of the TCA cycle.

Coenzyme Q10 (aka ubiquinone or CoQ10) functions as a electron carrier, antioxidant and influences pyrimidine metabolism directly.

This pathway was inspired by Chapter 16 (ed. 4) from the book of Blau (ISBN 3642403360 (978-3642403361)).

Linked pathways: One-carbon metabolism; Mevalonate pathway; Pyrimidine metabolism and related disorders; OXPHOS
Diagram labels: Mitochondria; Cytosol; Legend; Disease; Metabolite; Protein; Pathway
Notes on components:
- RFK: EC: 2.7.1.26 (according to Rhea)
- COQ8A: aka COQ8A, ADCK3.
- COQ8A: atypical kinase, substrate specificity unknown [https://www.uniprot.org/uniprot/Q8NI60]
- FMN: aka flavin mononucleotide
- trans-deca prenyl-PP: aka all-trans-decaprenyl diphosphate
- CETF: aka electron transfer flavoprotein complex
- FLAD1: aka FLAD1, EC 2.7.7.2 [https://en.wikipedia.org/wiki/FMN_adenylyltransferase]
- 6 IPP: aka isopentenyl diphosphate
- Farnesyl-PP: aka Farnesyl PyroPhosphate
- AMP: cofactor [https://en.wikipedia.org/wiki/Electron-transferring_flavoprotein]
- RIB: aka riboflavin
- FAD: aka flavin adenine dinucleotide
- FAD: cofactor [https://en.wikipedia.org/wiki/Electron-transferring_flavoprotein]
- Q10H2: aka ubiquinol-10
- Trans-nona prenyl-PP: aka all-trans-nonaprenyl diphosphate
- 7 IPP: aka isopentenyl diphosphate
Literature for components:
- COQ8A: PMID 25498144, 18319072
- APTX: PMID 15699391, 17242337
- FLAD1: PMID 23116402
- RIB: PMID 23116402
- FAD: PMID 23116402
- COQ2: PMID 16400613
References:
- Bosch AM et al. (2011) Brown-Vialetto-Van Laere and Fazio Londe syndrome is associated with a riboflavin transporter defect mimicking mild MADD: a new inborn error of metabolism with potential treatment. J Inherit Metab Dis. PMID 21110228
- Nenad Blau et al. (2014) Physician's Guide to the Diagnosis, Treatment, and Follow-Up of Inherited Metabolic Diseases Springer. ISBN 9783642403361
- Le Ber I et al. (2007) Muscle coenzyme Q10 deficiencies in ataxia with oculomotor apraxia 1. Neurology. PMID 17242337
- Tekle M, Turunen M, Dallner G, Chojnacki T, Swiezewska E. Investigation of coenzyme Q biosynthesis in human fibroblast and HepG2 cells. . PMID 17916383
- Yonezawa A, Masuda S, Katsura T, Inui K. Identification and functional characterization of a novel human and rat riboflavin transporter, RFT1. . PMID 18632736
- Yao Y, Yonezawa A, Yoshimatsu H, Masuda S, Katsura T, Inui K. Identification and comparative functional characterization of a new human riboflavin transporter hRFT3 expressed in the brain. . PMID 20463145
- Quinzii CM et al. (2005) Coenzyme Q deficiency and cerebellar ataxia associated with an aprataxin mutation. Neurology. PMID 15699391
- Forsgren M, Attersand A, Lake S, Grünler J, Swiezewska E, Dallner G, Climent I. Isolation and functional expression of human COQ2, a gene encoding a polyprenyl transferase involved in the synthesis of CoQ. . PMID 15153069
- Green P et al. (2010) Brown-Vialetto-Van Laere syndrome, a ponto-bulbar palsy with deafness, is caused by mutations in c20orf54. Am J Hum Genet. PMID 20206331
- Bosch AM, Abeling NG, Ijlst L, Knoester H, van der Pol WL, Stroomer AE, Wanders RJ, Visser G, Wijburg FA, Duran M, Waterham HR. Brown-Vialetto-Van Laere and Fazio Londe syndrome is associated with a riboflavin transporter defect mimicking mild MADD: a new inborn error of metabolism with potential treatment. . PMID 21110228
- Green P, Wiseman M, Crow YJ, Houlden H, Riphagen S, Lin JP, Raymond FL, Childs AM, Sheridan E, Edwards S, Josifova DJ. Brown-Vialetto-Van Laere syndrome, a ponto-bulbar palsy with deafness, is caused by mutations in c20orf54. . PMID 20206331
- Quinzii C et al. (2006) A mutation in para-hydroxybenzoate-polyprenyl transferase (COQ2) causes primary coenzyme Q10 deficiency. Am J Hum Genet. PMID 16400613
- Stefely JA et al. (2015) Mitochondrial ADCK3 employs an atypical protein kinase-like fold to enable coenzyme Q biosynthesis. Mol Cell. PMID 25498144
- Barile M et al. (2013) Biosynthesis of flavin cofactors in man: implications in health and disease. Curr Pharm Des. PMID 23116402
- Yoshimatsu H, Yonezawa A, Yao Y, Sugano K, Nakagawa S, Omura T, Matsubara K. Functional involvement of RFVT3/SLC52A3 in intestinal riboflavin absorption. . PMID 24264046
- Mollet J et al. (2008) CABC1 gene mutations cause ubiquinone deficiency with cerebellar ataxia and seizures. Am J Hum Genet. PMID 18319072